MapMan bin: Redox homeostasis > thiol-based redox regulation > thioredoxin activities > Z-type thioredoxin
Species: Cenchrus purpureus
Database: MapMan bin assignment (PLAZA 5.0)
Identifier: 10.4.3.7
Parent bin: Redox homeostasis > thiol-based redox regulation > thioredoxin activities

Genes assigned to this bin (5):
- GWHGAORA002416
- GWHGAORA036322
- GWHGAORA002356
- GWHGAORA065130
- GWHGAORA014601
